UMP biosynthesis via de novo pathway in Polaribacter irgensii 23-P

Class: Pyrimidine metabolism. Proteins placed by automatic annotation (unreviewed entries).

Sub-pathway: (S)-dihydroorotate from bicarbonate
Step 1 of 3: carbamoyl-phosphate synthase (glutamine-hydrolyzing) (EC 6.3.5.5); glutaminase (EC 3.5.1.2). Genes: carA (PI23P_00480, A4C2W2)
  hydrogencarbonate + L-glutamine + 2 ATP + H2O = carbamoyl phosphate + L-glutamate + 2 ADP + phosphate + 2 H(+) [RHEA:18633]
  L-glutamine + H2O = L-glutamate + NH4(+) [RHEA:15889]
Step 2 of 3: aspartate carbamoyltransferase (EC 2.1.3.2). Genes: pyrB (PI23P_07405, A4BZ40)
  carbamoyl phosphate + L-aspartate = N-carbamoyl-L-aspartate + phosphate + H(+) [RHEA:20013]

Sub-pathway: orotate from (S)-dihydroorotate (quinone route)
Step 1 of 1: dihydroorotate dehydrogenase (quinone) (EC 1.3.5.2). Genes: pyrD (PI23P_11822, A4C1L7)
  (S)-dihydroorotate + a quinone = orotate + a quinol [RHEA:30187]

Sub-pathway: UMP from orotate
Step 1 of 2: orotate phosphoribosyltransferase (EC 2.4.2.10). Genes: pyrE (PI23P_07300, A4BZ19)
  orotidine 5'-phosphate + diphosphate = orotate + 5-phospho-alpha-D-ribose 1-diphosphate [RHEA:10380]
Step 2 of 2: orotidine-5'-phosphate decarboxylase (EC 4.1.1.23). Genes: PI23P_06241 (A4C347)
  orotidine 5'-phosphate + H(+) = UMP + CO2 [RHEA:11596]
